MapMan bin: Protein homeostasis > ubiquitin-proteasome system > 26S proteasome > 19S regulatory particle > non-ATPase components > regulatory component RPN6
Species: Sequoiadendron giganteum
Database: MapMan bin assignment (PLAZA 5.0)
Identifier: 19.2.5.2.2.5
Parent bin: Protein homeostasis > ubiquitin-proteasome system > 26S proteasome > 19S regulatory particle > non-ATPase components

Genes assigned to this bin (2):
- SEGI_16733
- SEGI_41158
